Photosynthesis > photophosphorylation > photosystem II > PS-II complex > reaction center complex > cytochrome b559 heterodimer > component alpha/PsbE
Petunia axillaris, MapMan bin assignment (PLAZA 5.0)

Identifier: 1.1.1.2.1.5.1
Parent bin: Photosynthesis > photophosphorylation > photosystem II > PS-II complex > reaction center complex > cytochrome b559 heterodimer

Genes assigned to this bin (1):
- Peaxi162Scf00413g00823
